Organism: Trochodendron aralioides
Source: MapMan bin assignment (PLAZA 5.0)

Genes assigned to this bin (3):
- TAR629G1403
- TAR374G0392
- TAR374G0026

MapMan bin: Vesicle trafficking > endocytic trafficking > ESCRT-mediated sorting > ESCRT-I complex > component VPS23
Identifier: 22.4.1.1.1
Parent bin: Vesicle trafficking > endocytic trafficking > ESCRT-mediated sorting > ESCRT-I complex
